External stimuli response > pathogen > pattern-triggered immunity (PTI) network > fungal elicitor response > chitin receptor protein kinase (CEBiP)
Oryza sativa Japonica Group, MapMan bin assignment (MapMan store resource 541)

Identifier: 26.9.1.2.2
Parent bin: External stimuli response > pathogen > pattern-triggered immunity (PTI) network > fungal elicitor response

Genes assigned to this bin (3):
- LOC107276502 (cysteine-rich receptor-like protein kinase 44)
- LOC4347773 (chitin elicitor-binding protein-like)
- LOC_Os03g04110
